Pathway: Mitophagy - animal - Anopheles merus
KEGG pathway amer04137
Organism: Anopheles merus (Eukaryotes > Animals > Insects > Diptera)
The steps and any description are KEGG's general ones. This genome's genes are matched to them by orthology.
Only part of this genome's gene assignments is listed here.
Class: Cellular Processes > Transport and catabolism

Interactions and regulation (reference wiring, genes placed by orthology):
* 121591899 [AMFR] activates the complex of RpL40/RpS27A/121589636 [UBB_C] + Marf group (Marf, Miro, Tom70, 121591467 [FKBP8]) by ubiquitination.
* Smurf activates the complex of RpL40/RpS27A/121589636 [UBB_C] + Marf group by ubiquitination.
* The complex of Pink1 + Tom70 + Tom20 + 121595745 [TOM7]/121597390 [TOM7] activates sina, ari-1 and Atg6.
* The complex of Pink1 + Tom70 + Tom20 + 121595745 [TOM7]/121597390 [TOM7] activates park by phosphorylation.
* ari-1 activates the complex of RpL40/RpS27A/121589636 [UBB_C] + Marf group by ubiquitination.
* sina activates the complex of RpL40/RpS27A/121589636 [UBB_C] + Marf group by ubiquitination.
* park activates the complex of RpL40/RpS27A/121589636 [UBB_C] + Marf group by ubiquitination.
* park inhibits Marf.
* Marf binds Opa1.
* Mul1 activates the complex of RpL40/RpS27A/121589636 [UBB_C] + Marf group by ubiquitination.
* Usp8 activates park.
* Usp30 inhibits Marf group.
* CkIIalpha/CkIIbeta inhibits 121596327 [FUNDC1] by phosphorylation.
* 121596327 [FUNDC1] binds 121591146 [GABARAP].
* Src64B inhibits 121596327 [FUNDC1] by phosphorylation.
* Pgam5 inhibits 121596327 [FUNDC1] by dephosphorylation.
* BNIP3 binds 121591146 [GABARAP].
* 121603543 [EIF2AK3] activates eIF2alpha by phosphorylation.
* eIF2alpha activates crc.
* crc induces expression of park.
* 121596777 [JNK]/121596779 [JNK] activates Jra by phosphorylation.
* 121591467 [FKBP8] binds 121591146 [GABARAP].
* Mul1 binds 121591146 [GABARAP].
* 121589919 [SAM50] binds 121591146 [GABARAP].
* Rabex-5 activates Rab5.
* The complex of Mon1 + Ccz1 activates Rab7.
* Fis1 activates Tbc1d15-17.
* Tbc1d15-17 activates Rab7.

Genes:
* RpL40 (121596208): ubiquitin-60S ribosomal protein L40 [K02927]
* RpS27A (121597839): ubiquitin-40S ribosomal protein S27a [K02977]
* CkIIalpha (121591835): casein kinase II subunit alpha [K03097; EC 2.7.11.1]
* CkIIbeta (121598946): casein kinase II subunit beta [K03115]
* eIF2alpha (121599514): translation initiation factor 2 subunit 1 [K03237]
* crc (121595234): uncharacterized protein LOC121595234 isoform X1 [K04374]
* 121596777: stress-activated protein kinase JNK-like [K04440; EC 2.7.11.24]
* 121596779: stress-activated protein kinase JNK isoform X1 [K04440; EC 2.7.11.24]
* Jra (121592593): transcription factor AP-1 [K04448]
* sina (121592748): E3 ubiquitin-protein ligase SIAH1 [K04506; EC 2.3.2.27]
* park (121594088): parkin [K04556; EC 2.3.2.31]
* Smurf (121598377): E3 ubiquitin ligase SMURF1/2 [K04678; EC 2.3.2.26]
* IKKepsilon (121595227): TANK-binding kinase 1 [K05410; EC 2.7.11.10]
* Pink1 (121603523): PTEN induced putative kinase 1 [K05688; EC 2.7.11.1]
* Src64B (121591692): tyrosine-protein kinase Src [K05704; EC 2.7.10.2]
* Marf (121591126): mitofusin 2 [K06030; EC 3.6.5.-]
* 121589919: outer membrane protein insertion porin family [K07277]
* Ras85D (121590048): GTPase HRas [K07827]
* Ras64B (121588712): ras-like protein 2 [K07830]
* Miro (121597834): mitochondrial Rho GTPase isoform X1 [K07870; EC 3.6.5.-]
* Rab5 (121596581): ras-related protein Rab-5B [K07888, K07889]
* Rab7 (121590027): ras-related protein Rab-7a [K07897; EC 3.6.5.2]
* Atg6 (121590271): beclin [K08334]
* 121591146: GABA(A) receptor-associated protein [K08341]
* 121589636: polyubiquitin-C [K08770]
* 121603543: eukaryotic translation initiation factor 2-alpha kinase 3 [K08860; EC 2.7.11.1]
* foxo (121591125): forkhead box protein O [K09408]
* 121591467: FK506-binding protein 8 [K09574; EC 5.2.1.8]
* 121591899: E3 ubiquitin-protein ligase AMFR [K10636; EC 2.3.2.36]
* Usp8 (121588758): ubiquitin carboxyl-terminal hydrolase 8 [K11839; EC 3.4.19.12]
* Usp30 (121594536): ubiquitin carboxyl-terminal hydrolase 30 [K11851; EC 3.4.19.12]
* ari-1 (121598663): ariadne-1 [K11968; EC 2.3.2.31]
* TER94 (121591951): transitional endoplasmic reticulum ATPase TER94 [K13525]
* BNIP3 (121587857): BCL2/adenovirus E1B 19 kDa protein-interacting protein 3 [K15464]
* Pgam5 (121588602): serine/threonine-protein phosphatase PGAM5 [K15637; EC 3.1.3.16]
* Mul1 (121591506): E3 ubiquitin-protein ligase MUL1 [K15688; EC 2.3.2.27]
* Opa1 (121598426): optic atrophy protein 1 [K17079; EC 3.6.5.5]
* Tom70 (121597889): mitochondrial import receptor subunit TOM70 [K17768]
* Tom20 (121599142): mitochondrial import receptor subunit TOM20 [K17770]
* 121595745: mitochondrial import receptor subunit TOM7 homolog [K17771]
* 121597390: mitochondrial import receptor subunit TOM7 homolog [K17771]
* Atg9 (121591070): autophagy-related protein 9 [K17907]
* Fis1 (121595313): mitochondrial fission 1 protein [K17969]
* 121596327: FUN14 domain-containing protein 1 [K17986]
* Rabex-5 (121591676): Rab5 GDP/GTP exchange factor [K20131]
* Tbc1d15-17 (121596028): TBC1 domain family member 15 [K20168]
* Mon1 (121596642): vacuolar fusion protein MON1 [K20195]
* Ccz1 (121591445): vacuolar fusion protein CCZ1, animal type [K27045]
